Predicted complex ARID3A-ARID3B-ARID3C-CELA2A and others
Organism: Homo sapiens
Complex Portal accession: CPX-17230

Components:
- ARID3C (AT-rich interactive domain-containing protein 3C, UniProt A6NKF2)
- CELA2A (Chymotrypsin-like elastase family member 2A, UniProt P08217)
- ARID3B (AT-rich interactive domain-containing protein 3B, UniProt Q8IVW6)
- ARID3A (AT-rich interactive domain-containing protein 3A, UniProt Q99856)
- CYLD (Ubiquitin carboxyl-terminal hydrolase CYLD, UniProt Q9NQC7)

hu.MAP: huMAP3_14044.1
Evidence: machine learning method evidence used in automatic assertion (ECO:0008004)